Organism: Salvia bowleyana
Source: MapMan bin assignment (PLAZA 5.0)

Genes assigned to this bin (1):
- SalBow8G5437

MapMan bin: Photosynthesis > photophosphorylation > photosystem I > PS-I complex > component PsaK
Identifier: 1.1.4.2.11
Parent bin: Photosynthesis > photophosphorylation > photosystem I > PS-I complex
